# Carbon fixation in photosynthetic organisms - Devosia polycyclovorans
KEGG pathway dpv00710
Organism: Devosia polycyclovorans (Prokaryotes > Bacteria > Alphaproteobacteria > Devosia)
Projected from a reference pathway through KEGG orthologs, so not all of it need apply to this organism.
Class: Metabolism > Energy metabolism

[CAM (Crassulacean acid metabolism), light (module M00169, complete in this genome)]
(1) (S)-Malate <=> Pyruvate + CO2. (S)-Malate + NADP+ <=> Pyruvate + CO2 + NADPH + H+ (R00216, EC 1.1.1.40). Catalysed by malate dehydrogenase (oxaloacetate-decarboxylating)(NADP+): ACE4RL_12070, ACE4RL_14855.
(2) Pyruvate => Phosphoenolpyruvate. ATP + Pyruvate + Orthophosphate <=> AMP + Phosphoenolpyruvate + Diphosphate (R00206, EC 2.7.9.1). Catalysed by pyruvate, orthophosphate dikinase: ACE4RL_16240.

[Reductive pentose phosphate cycle (Calvin cycle) (module M00165, partly present)]
(1) CO2 + D-Ribulose 1,5-bisphosphate => 3-Phospho-D-glycerate. Reaction R00024. No gene is listed for this step.
(2) 3-Phospho-D-glycerate => 3-Phospho-D-glyceroyl phosphate. ATP + 3-Phospho-D-glycerate <=> ADP + 3-Phospho-D-glyceroyl phosphate (R01512, EC 2.7.2.3). Catalysed by phosphoglycerate kinase: ACE4RL_05950.
(3) 3-Phospho-D-glyceroyl phosphate => D-Glyceraldehyde 3-phosphate. D-Glyceraldehyde 3-phosphate + Orthophosphate + NAD+ <=> 3-Phospho-D-glyceroyl phosphate + NADH + H+ (R01061, EC 1.2.1.12). Catalysed by glyceraldehyde 3-phosphate dehydrogenase (phosphorylating): gap (ACE4RL_05965).
(4) D-Glyceraldehyde 3-phosphate <=> Glycerone phosphate (R01015, EC 5.3.1.1). Catalysed by triosephosphate isomerase (TIM): tpiA (ACE4RL_12305).
(5) D-Glyceraldehyde 3-phosphate + Glycerone phosphate => D-Fructose 1,6-bisphosphate. D-Fructose 1,6-bisphosphate <=> Glycerone phosphate + D-Glyceraldehyde 3-phosphate (R01068, EC 4.1.2.13). Catalysed by fructose-bisphosphate aldolase, class I: ACE4RL_05940.
(6) D-Fructose 1,6-bisphosphate => D-Fructose 6-phosphate. D-Fructose 1,6-bisphosphate + H2O <=> D-Fructose 6-phosphate + Orthophosphate (R00762, EC 3.1.3.11). Catalysed by fructose-1,6-bisphosphatase I: ACE4RL_14935; fructose-1,6-bisphosphatase II / sedoheptulose-1,7-bisphosphatase: glpX (ACE4RL_13575).
(7) D-Fructose 6-phosphate + D-Glyceraldehyde 3-phosphate <=> D-Erythrose 4-phosphate + D-Xylulose 5-phosphate (R01067, EC 2.2.1.1). Catalysed by transketolase: tkt (ACE4RL_05970), ACE4RL_06680, ACE4RL_06685.
(8) D-Erythrose 4-phosphate + Glycerone phosphate => Sedoheptulose 1,7-bisphosphate. Sedoheptulose 1,7-bisphosphate <=> Glycerone phosphate + D-Erythrose 4-phosphate (R01829, EC 4.1.2.13). Catalysed by fructose-bisphosphate aldolase, class I: ACE4RL_05940.
(9) From the product of step 7: D-Erythrose 4-phosphate + D-Fructose 6-phosphate => Sedoheptulose 7-phosphate + D-Glyceraldehyde 3-phosphate. Sedoheptulose 7-phosphate + D-Glyceraldehyde 3-phosphate <=> D-Erythrose 4-phosphate + D-Fructose 6-phosphate (R08575, EC 2.2.1.2). Catalysed by transaldolase: fsa (ACE4RL_16995).
(10) From the product of step 8: Sedoheptulose 1,7-bisphosphate => Sedoheptulose 7-phosphate. Sedoheptulose 1,7-bisphosphate + H2O <=> Sedoheptulose 7-phosphate + Orthophosphate (R01845, EC 3.1.3.11, 3.1.3.37). Catalysed by fructose-1,6-bisphosphatase II / sedoheptulose-1,7-bisphosphatase: glpX.
(11) Sedoheptulose 7-phosphate + D-Glyceraldehyde 3-phosphate <=> D-Ribose 5-phosphate + D-Xylulose 5-phosphate (R01641, EC 2.2.1.1). Catalysed by transketolase: tkt, ACE4RL_06680, ACE4RL_06685.
(12) D-Ribose 5-phosphate <=> D-Ribulose 5-phosphate (R01056, EC 5.3.1.6). Catalysed by ribose 5-phosphate isomerase A: rpiA (ACE4RL_15065); ribose 5-phosphate isomerase B: ACE4RL_03310.
(13) From the product of step 11: D-Xylulose 5-phosphate => D-Ribulose 5-phosphate. D-Ribulose 5-phosphate <=> D-Xylulose 5-phosphate (R01529, EC 5.1.3.1). Catalysed by ribulose-phosphate 3-epimerase: rpe (ACE4RL_10110).
(14) D-Ribulose 5-phosphate => D-Ribulose 1,5-bisphosphate. Reaction R01523. No gene is listed for this step.

[Further reactions]
- Oxaloacetate => (S)-Malate. (S)-Malate + NAD+ <=> Oxaloacetate + NADH + H+ (R00342, EC 1.1.1.37). Catalysed by malate dehydrogenase: mdh (ACE4RL_07395).
- Oxaloacetate => Phosphoenolpyruvate. ATP + Oxaloacetate <=> ADP + Phosphoenolpyruvate + CO2 (R00341, EC 4.1.1.49). Catalysed by phosphoenolpyruvate carboxykinase (ATP): pckA (ACE4RL_00710).

[Modules complete in this genome]
- CAM (Crassulacean acid metabolism), light (M00169)
